Organism: Litchfieldella anticariensis FP35 = DSM 16096. Proteins placed by automatic annotation (unreviewed entries).

Sub-pathway: ppGpp from GDP
Step 1 of 1: guanosine-3',5'-bis(diphosphate) 3'-diphosphatase (EC 3.1.7.2). Genes: L861_13390 (S2KZD7)
  guanosine 3',5'-bis(diphosphate) + H2O = GDP + diphosphate + H(+) [RHEA:14253]

Pathway: ppGpp biosynthesis (purine metabolism) in Litchfieldella anticariensis FP35 = DSM 16096.
